Gemmobacter-aquarius (paromita98/RECONSTRUCTION-OF-GENOME-SCALE-METABOLIC-MODEL): TCA cycle IV (2-oxoglutarate decarboxylase)
Organism: Paragemmobacter aquarius
27 reactions and 13 genes.

1. (S)-malate:NAD+ oxidoreductase, EC 1.1.1.37
   NAD + L-Malate <=> H+ + NADH + Oxaloacetate  (cytosol)
   Genes: NZ_CP028918_1_2715142_2716008

2. acetyl-CoA:oxaloacetate C-acetyltransferase (thioester-hydrolysing), EC 2.3.3.3, 2.3.3.16, 2.3.3.1, 4.1.3.7
   H2O + Acetyl-CoA + Oxaloacetate => H+ + CoA + Citrate  (cytosol)

3. citrate hydroxymutase, EC 4.2.1.3, 4.2.1.4
   Citrate <=> Isocitrate  (cytosol)

4. Isocitrate:NADP+ oxidoreductase (decarboxylating), EC 1.1.1.42
   NADP + Isocitrate => CO2 + 2-Oxoglutarate + NADPH  (cytosol)
   Genes: NZ_CP028918_1_2749880_2747688

5. 2-Oxoglutarate carboxy-lyase, EC 4.1.1.71
   H+ + 2-Oxoglutarate => CO2 + 4-Oxobutanoate  (cytosol)
   Genes: NZ_CP028918_1_1939877_1941601

6. Succinate-semialdehyde:NADP+ oxidoreductase, EC 1.2.1.79
   H2O + NADP + 4-Oxobutanoate => 2 H+ + NADPH + Succinate  (cytosol)
   Genes: NZ_CP028918_1_1433931_1432528 or NZ_CP028918_1_2025740_2024334 or NZ_CP028918_1_2453730_2452324 or NZ_CP028918_1_3376323_3377738 or NZ_CP028918_1_498095_499534 or NZ_CP028918_1_542245_540866 or NZ_CP028918_1_722600_724018

7. fumarate reductase complex (i.e. FRD, involved in anaerobic respiration, repressed in aerobic respiration), EC 1.3.5.1
   Succinate + Ubiquinone-8 => Fumarate + Ubiquinol-8  (cytosol)
   Genes: NZ_CP028918_1_2706923_2706237 or NZ_CP028918_1_2709538_2707760

8. (S)-malate hydro-lyase (fumarate-forming), EC 4.2.1.2
   L-Malate <=> H2O + Fumarate  (cytosol)
   Genes: NZ_CP028918_1_2397657_2399033

9. fumarate reductase, EC 1.3.5.1
   Fumarate + Menaquinol 8 => Succinate + Menaquinone 8  (cytosol)
   Genes: NZ_CP028918_1_2706923_2706237

10. Succinic dehydrogenase, EC 1.3.5.1
   Succinate + Ubiquinone-6 => Fumarate + Ubiquinol-6  (cytosol)
   Genes: NZ_CP028918_1_2706923_2706237 or NZ_CP028918_1_2709538_2707760

11. fumarate reductase, EC 1.3.5.1
   Fumarate + 2-Demethylmenaquinol 8 => Succinate + 2-Demethylmenaquinone 8  (cytosol)
   Genes: NZ_CP028918_1_2706923_2706237

12. succinate dehydrogenase (menaquinol 7:0 proton), EC 1.3.5.1
   Fumarate [cytosol] + mql7 [extracellular space] <=> Succinate [cytosol] + Menaquinone 7 [extracellular space]
   Genes: NZ_CP028918_1_2706923_2706237

13. succinate dehydrogenase (methylmenaquinol 7: 0proton), EC 1.3.5.1
   Fumarate [cytosol] + methymenaquinol 7 [extracellular space] => Succinate [cytosol] + methylmenaquinone 7 [extracellular space]
   Genes: NZ_CP028918_1_2706923_2706237

14. menaquinone biosynthesis protein-related, EC 4.1.1.71
   H+ + 2-Oxoglutarate + Isochorismate => CO2 + Pyruvate + SHCHC  (cytosol)
   Genes: NZ_CP028918_1_1939877_1941601

15. Isocitrate:NADP+ oxidoreductase (decarboxylating), EC 1.1.1.42
   NADP + Isocitrate <=> H+ + NADPH + Oxalosuccinate  (cytosol)
   Genes: NZ_CP028918_1_2749880_2747688

16. oxalosuccinate carboxy-lyase (2-oxoglutarate-forming), EC 1.1.1.42
   H+ + Oxalosuccinate => CO2 + 2-Oxoglutarate  (cytosol)
   Genes: NZ_CP028918_1_2749880_2747688

17. Isocitrate:NADP+ oxidoreductase, EC 1.1.1.42
   NADP + D-threo-Isocitric acid <=> H+ + NADPH + Oxalosuccinate  (cytosol)
   Genes: NZ_CP028918_1_2749880_2747688

18. Isocitrate:NADP+ oxidoreductase, EC 1.1.1.42
   NADP + D-erythro-Isocitric acid <=> H+ + NADPH + Oxalosuccinate  (cytosol)
   Genes: NZ_CP028918_1_2749880_2747688

19. isocitrate hydro-lyase (cis-aconitate-forming), EC 4.2.1.3, 4.2.1.4
   Isocitrate <=> H2O + cis-Aconitate  (cytosol)

20. citrate hydro-lyase (cis-aconitate-forming), EC 4.2.1.3, 4.2.1.4
   Citrate <=> H2O + cis-Aconitate  (cytosol)

21. isocitrate hydro-lyase (cis-aconitate-forming), EC 4.2.1.3, 4.2.1.4
   D-threo-Isocitric acid <=> H2O + cis-Aconitate  (cytosol)

22. isocitrate hydro-lyase (cis-aconitate-forming), EC 4.2.1.3, 4.2.1.4
   D-erythro-Isocitric acid <=> H2O + cis-Aconitate  (cytosol)

23. citrate hydroxymutase, EC 4.2.1.3, 4.2.1.4
   Citrate <=> D-threo-Isocitric acid  (cytosol)

24. Isocitrate:NADP+ oxidoreductase (decarboxylating), EC 1.1.1.42
   NADP + D-threo-Isocitric acid => CO2 + 2-Oxoglutarate + NADPH  (cytosol)
   Genes: NZ_CP028918_1_2749880_2747688

25. citrate hydroxymutase, EC 4.2.1.3, 4.2.1.4
   Citrate <=> D-erythro-Isocitric acid  (cytosol)

26. Isocitrate:NADP+ oxidoreductase (decarboxylating), EC 1.1.1.42
   NADP + D-erythro-Isocitric acid => CO2 + 2-Oxoglutarate + NADPH  (cytosol)
   Genes: NZ_CP028918_1_2749880_2747688

27. alpha-ketoglutarate decarboxylase, EC 4.1.1.71
   CO2 + Succinatesemialdehyde-thiamindiphosphateanion => H+ + TPP + 2-Oxoglutarate  (cytosol)
   Genes: NZ_CP028918_1_1939877_1941601